MapMan bin: Cellular respiration > tricarboxylic acid cycle > succinyl-CoA ligase heterodimer > subunit alpha
Species: Olea europaea
Database: MapMan bin assignment (PLAZA 5.0)
Identifier: 2.3.5.1
Parent bin: Cellular respiration > tricarboxylic acid cycle > succinyl-CoA ligase heterodimer

Genes assigned to this bin (3):
- Oeu059725.1
- Oeu030729.1
- Oeu011121.2
